NAD metabolism in Paenibacillus alvei DSM 29
Subsystem of AGORA2 Paenibacillus alvei DSM 29, a genome-scale metabolic model of Paenibacillus alvei DSM 29, version 2.01. It holds 18 reactions and 27 genes.
Reactions are grouped by the subsystem they have in other AGORA2 strains.

reaction | equation | compartment | EC | gene rule | PMID
L-aspartate oxidase | L-aspartate + H2O + O2 => Hydrogen peroxide + Ammonium + Oxaloacetate | cytoplasm | 1.4.3.16 | g.25496.CDS.1170 | -
L-aspartate oxidase | L-aspartate + O2 => Hydrogen peroxide + H+ + Iminoaspartate | cytoplasm | 1.4.3.16 | 1206781.3.1298.peg | -
quinolinate synthase | Dihydroxyacetone phosphate + Iminoaspartate => 2 H2O + phosphate + quinolinate(2-) | cytoplasm | 4.1.99.- | 1206781.3.1296.peg | -
Nicotinate-Nucleotide Diphosphorylase (Carboxylating) | 2 H+ + 5-Phospho-alpha-D-ribose 1-diphosphate + quinolinate(2-) => CO2 + Nicotinate D-ribonucleotide + Diphosphate | cytoplasm | 2.4.2.19 | 1206781.3.1297.peg | -
Nicotinate-Nucleotide Adenylyltransferase | ATP + H+ + Nicotinate D-ribonucleotide => Deamino-NAD+ + Diphosphate | cytoplasm | 2.7.7.1, 2.7.7.18 | 1206781.3.3364_4.peg or 1206781.3.5340_4.peg | -
NAD synthase (nh3) | ATP + Deamino-NAD+ + Ammonium => AMP + H+ + NAD+ + Diphosphate | cytoplasm | 6.3.1.5, 6.3.5.1 | 1206781.3.5341.peg or 1206781.3.591.peg | -
Nicotinate-nucleotide dimethylbenzimidazole phosphoribosyltransferase | 5,6-Dimethylbenzimidazole + Nicotinate D-ribonucleotide => N1-(5-Phospho-alpha-D-ribosyl)-5,6-dimethylbenzimidazole + H+ + Nicotinate | cytoplasm | 2.4.2.21 | g.25496.CDS.4958 | -
NAPRTase | H+ + Nicotinate + 5-Phospho-alpha-D-ribose 1-diphosphate => Nicotinate D-ribonucleotide + Diphosphate | cytoplasm | 2.4.2.11 | g.25496.CDS.5593 or g.25496.CDS.5898 or g.25496.CDS.5477 | -
Nicotinate D-Ribonucleotide Phosphohydrolase | H2O + Nicotinate D-ribonucleotide => Nicotinate D-ribonucleoside + phosphate | cytoplasm | 3.1.3.-, 3.1.3.5 | g.25496.CDS.4430 or g.25496.CDS.5362 or g.25496.CDS.965 | -
nucleotide phosphatase | H+ + Nicotinate + alpha-D-Ribose 1-phosphate <=> Nicotinate D-ribonucleoside + phosphate | cytoplasm | 2.4.2.1 | g.25496.CDS.700 or g.25496.CDS.3772 or g.25496.CDS.2200 | -
L-aspartate oxidase | L-aspartate + FMN => Reduced FMN + H+ + Iminoaspartate | cytoplasm | 1.4.3.16 | 1206781.3.peg.1298 | -
NAD Kinase | ATP + NAD+ => ADP + H+ + NADP+ | cytoplasm | 2.7.1.23 | g.25496.CDS.5193 | -
NAD kinase (dTTP) | dTTP + NAD+ => dTDP + H+ + NADP+ | cytoplasm | 2.7.1.23 | g.25496.CDS.5193 | -
nicotinamide-nucleotide adenylyltransferase | ATP + H+ + NMN => NAD+ + Diphosphate | cytoplasm | 2.7.7.1, 2.7.7.18 | g.25496.CDS.3019 or g.25496.CDS.5925 or g.25496.CDS.3228 | -
NMN phosphatase | ADP + H+ + NMN => ATP + N-Ribosylnicotinamide | cytoplasm | 3.1.3.2 | g.25496.CDS.5244 | -
Purine-Nucleoside Phosphorylase | phosphate + N-Ribosylnicotinamide <=> H+ + Nicotinamide + alpha-D-Ribose 1-phosphate | cytoplasm | 2.4.2.-, 2.4.2.1 | g.25496.CDS.700 or g.25496.CDS.3772 or g.25496.CDS.2200 | -
Nicotinamide Ribotide (NMN) Synthetase | H+ + Nicotinamide + 5-Phospho-alpha-D-ribose 1-diphosphate => NMN + Diphosphate | cytoplasm | 2.4.2.12 | g.25496.CDS.6389 | -
nicotinamidase | H2O + Nicotinamide => Nicotinate + Ammonium | cytoplasm | 3.5.1.19 | g.25496.CDS.5837 or g.25496.CDS.5608 | -

Genes: g.25496.CDS.1170, 1206781.3.1298.peg, 1206781.3.peg.1298, g.25496.CDS.5193, 1206781.3.5341.peg, 1206781.3.591.peg, g.25496.CDS.5593, g.25496.CDS.5898, g.25496.CDS.5477, g.25496.CDS.3019, g.25496.CDS.5925, g.25496.CDS.3228, g.25496.CDS.5244, g.25496.CDS.6389, g.25496.CDS.5837, g.25496.CDS.5608, 1206781.3.3364_4.peg, 1206781.3.5340_4.peg, g.25496.CDS.4958, 1206781.3.1297.peg, g.25496.CDS.700, g.25496.CDS.3772, g.25496.CDS.2200, g.25496.CDS.4430, g.25496.CDS.5362, g.25496.CDS.965, 1206781.3.1296.peg